Pathway: Lipoic acid metabolism - Chryseobacterium scophthalmum
KEGG pathway csco00785
Organism: Chryseobacterium scophthalmum (Prokaryotes > Bacteria > Bacteroidota > Chryseobacterium)
Genes are placed on KEGG's reference pathway by orthology. The organism may not use every step.
Only part of this genome's gene assignments is listed here.
Class: Metabolism > Metabolism of cofactors and vitamins

[Pyruvate oxidation, pyruvate => acetyl-CoA (module M00307, complete in this genome)]
Step 1: Pyruvate + Thiamin diphosphate => 2-(alpha-Hydroxyethyl)thiamine diphosphate. Pyruvate + Thiamin diphosphate <=> 2-(alpha-Hydroxyethyl)thiamine diphosphate + CO2 (R00014, EC 1.2.4.1). Catalysed by pyruvate dehydrogenase E1 component subunit alpha: pdhA (ACLB9Y_06915); pyruvate dehydrogenase E1 component subunit beta: ACLB9Y_02330.
Step 2: 2-(alpha-Hydroxyethyl)thiamine diphosphate + Enzyme N6-(lipoyl)lysine <=> [Dihydrolipoyllysine-residue acetyltransferase] S-acetyldihydrolipoyllysine + Thiamin diphosphate (R03270, EC 1.2.4.1). Catalysed by pyruvate dehydrogenase E1 component subunit alpha: pdhA; pyruvate dehydrogenase E1 component subunit beta: ACLB9Y_02330.
Step 3: [Dihydrolipoyllysine-residue acetyltransferase] S-acetyldihydrolipoyllysine => Acetyl-CoA + Enzyme N6-(dihydrolipoyl)lysine. Acetyl-CoA + Enzyme N6-(dihydrolipoyl)lysine <=> CoA + [Dihydrolipoyllysine-residue acetyltransferase] S-acetyldihydrolipoyllysine (R02569, EC 2.3.1.12). Catalysed by pyruvate dehydrogenase E2 component (dihydrolipoyllysine-residue acetyltransferase): ACLB9Y_06920.
* Alternative to steps 1-3: Pyruvate => Acetyl-CoA. Pyruvate + CoA + NAD+ <=> Acetyl-CoA + CO2 + NADH + H+ (R00209, EC 1.2.1.104). Catalysed by pyruvate dehydrogenase E1 component subunit alpha: pdhA; pyruvate dehydrogenase E1 component subunit beta: ACLB9Y_02330; dihydrolipoyl dehydrogenase: lpdA (ACLB9Y_04475), lpdA (ACLB9Y_05980); pyruvate dehydrogenase E2 component (dihydrolipoyllysine-residue acetyltransferase): ACLB9Y_06920.
Step 4: Enzyme N6-(dihydrolipoyl)lysine <=> Enzyme N6-(lipoyl)lysine. Enzyme N6-(dihydrolipoyl)lysine + NAD+ <=> Enzyme N6-(lipoyl)lysine + NADH + H+ (R07618, EC 1.8.1.4). Catalysed by dihydrolipoyl dehydrogenase: lpdA.

[Lipoic acid biosynthesis, plants and bacteria, octanoyl-ACP => dihydrolipoyl-E2/H (module M00881, complete in this genome)]
Step 1: Octanoyl-[acp] => [Lipoyl-carrier protein E2]-N6-octanoyl-L-lysine. Octanoyl-[acp] + Lipoyl-carrier protein E2 <=> [Lipoyl-carrier protein E2]-N6-octanoyl-L-lysine + Acyl-carrier protein (R12427, EC 2.3.1.181). Catalysed by lipoyl(octanoyl) transferase: lipB (ACLB9Y_05415).
Step 2: [Lipoyl-carrier protein E2]-N6-octanoyl-L-lysine => Enzyme N6-(dihydrolipoyl)lysine. [Lipoyl-carrier protein E2]-N6-octanoyl-L-lysine + [Fe-S] cluster scaffold protein carrying a [4Fe-4S]2+ cluster + 2 S-Adenosyl-L-methionine + 2 Reduced [2Fe-2S] ferredoxin + 8 H+ <=> Enzyme N6-(dihydrolipoyl)lysine + [Fe-S] cluster scaffold protein + 2 Hydrogen sulfide + 4 Fe2+ + 2 L-Methionine + 2 5'-Deoxyadenosine + 2 Oxidized [2Fe-2S] ferredoxin (R12423, EC 2.8.1.8). Catalysed by lipoyl synthase: lipA (ACLB9Y_12350).
Step 3: From the substrate of step 1: Octanoyl-[acp] => [Glycine cleavage system H]-N6-octanoyl-L-lysine. Octanoyl-[acp] + Glycine cleavage system H <=> [Glycine cleavage system H]-N6-octanoyl-L-lysine + Acyl-carrier protein (R12428, EC 2.3.1.181). Catalysed by lipoyl(octanoyl) transferase: lipB.
Step 4: [Glycine cleavage system H]-N6-octanoyl-L-lysine => Dihydrolipoylprotein. [Glycine cleavage system H]-N6-octanoyl-L-lysine + [Fe-S] cluster scaffold protein carrying a [4Fe-4S]2+ cluster + 2 S-Adenosyl-L-methionine + 2 Reduced [2Fe-2S] ferredoxin + 8 H+ <=> Dihydrolipoylprotein + [Fe-S] cluster scaffold protein + 2 Hydrogen sulfide + 4 Fe2+ + 2 L-Methionine + 2 5'-Deoxyadenosine + 2 Oxidized [2Fe-2S] ferredoxin (R12424, EC 2.8.1.8). Catalysed by lipoyl synthase: lipA.

[Glycine cleavage system (module M00621, complete in this genome)]
Step 1: Glycine + Lipoylprotein <=> [Protein]-S8-aminomethyldihydrolipoyllysine + CO2 (R03425, EC 1.4.4.2). Catalysed by glycine cleavage system P protein (glycine dehydrogenase): gcvP (ACLB9Y_05365).
Step 2: [Protein]-S8-aminomethyldihydrolipoyllysine + Tetrahydrofolate <=> Dihydrolipoylprotein + 5,10-Methylenetetrahydrofolate + Ammonia (R04125, EC 2.1.2.10). Catalysed by glycine cleavage system T protein (aminomethyltransferase): gcvT (ACLB9Y_05630).
Step 3: Dihydrolipoylprotein <=> Lipoylprotein. Dihydrolipoylprotein + NAD+ <=> Lipoylprotein + NADH + H+ (R03815, EC 1.8.1.4). Catalysed by dihydrolipoyl dehydrogenase: lpdA.
Step 4: From the substrate of step 2: Glycine + Tetrahydrofolate => Ammonia + 5,10-Methylenetetrahydrofolate. Glycine + Tetrahydrofolate + NAD+ <=> 5,10-Methylenetetrahydrofolate + Ammonia + CO2 + NADH + H+ (R01221, EC 1.4.1.27). Catalysed by glycine cleavage system P protein (glycine dehydrogenase): gcvP; dihydrolipoyl dehydrogenase: lpdA; glycine cleavage system T protein (aminomethyltransferase): gcvT; glycine cleavage system H protein: gcvH (ACLB9Y_01465).

[Further reactions]
* 2-Oxoglutarate + Thiamin diphosphate => 3-Carboxy-1-hydroxypropyl-ThPP. 2-Oxoglutarate + Thiamin diphosphate <=> 3-Carboxy-1-hydroxypropyl-ThPP + CO2 (R00621, EC 1.2.4.2). Catalysed by 2-oxoglutarate dehydrogenase E1 component: ACLB9Y_06285.
* 3-Carboxy-1-hydroxypropyl-ThPP + Enzyme N6-(lipoyl)lysine <=> [Dihydrolipoyllysine-residue succinyltransferase] S-succinyldihydrolipoyllysine + Thiamin diphosphate (R03316, EC 1.2.4.2). Catalysed by 2-oxoglutarate dehydrogenase E1 component: ACLB9Y_06285.
* Links Thiamin diphosphate + 3-Methyl-2-oxobutanoic acid and 2-Methyl-1-hydroxypropyl-ThPP. 3-Methyl-2-oxobutanoic acid + Thiamin diphosphate <=> 2-Methyl-1-hydroxypropyl-ThPP + CO2 (R07599, EC 1.2.4.4). Catalysed by 2-oxoisovalerate dehydrogenase E1 component: ACLB9Y_11095.
* Links 2-Methyl-1-hydroxypropyl-ThPP + Enzyme N6-(lipoyl)lysine and Thiamin diphosphate + [Dihydrolipoyllysine-residue (2-methylpropanoyl)transferase] S-(2-methylpropanoyl)dihydrolipoyllysine. 2-Methyl-1-hydroxypropyl-ThPP + Enzyme N6-(lipoyl)lysine <=> [Dihydrolipoyllysine-residue (2-methylpropanoyl)transferase] S-(2-methylpropanoyl)dihydrolipoyllysine + Thiamin diphosphate (R07600, EC 1.2.4.4). Catalysed by 2-oxoisovalerate dehydrogenase E1 component: ACLB9Y_11095.
* Links Thiamin diphosphate + 4-Methyl-2-oxopentanoate and 3-Methyl-1-hydroxybutyl-ThPP. 4-Methyl-2-oxopentanoate + Thiamin diphosphate <=> 3-Methyl-1-hydroxybutyl-ThPP + CO2 (R07601, EC 1.2.4.4). Catalysed by 2-oxoisovalerate dehydrogenase E1 component: ACLB9Y_11095.
* Links 3-Methyl-1-hydroxybutyl-ThPP + Enzyme N6-(lipoyl)lysine and Thiamin diphosphate + [Dihydrolipoyllysine-residue (2-methylpropanoyl)transferase] S-(3-methylbutanoyl)dihydrolipoyllysine. 3-Methyl-1-hydroxybutyl-ThPP + Enzyme N6-(lipoyl)lysine <=> [Dihydrolipoyllysine-residue (2-methylpropanoyl)transferase] S-(3-methylbutanoyl)dihydrolipoyllysine + Thiamin diphosphate (R07602, EC 1.2.4.4). Catalysed by 2-oxoisovalerate dehydrogenase E1 component: ACLB9Y_11095.
* Links Thiamin diphosphate + (S)-3-Methyl-2-oxopentanoic acid and 2-Methyl-1-hydroxybutyl-ThPP. (S)-3-Methyl-2-oxopentanoic acid + Thiamin diphosphate <=> 2-Methyl-1-hydroxybutyl-ThPP + CO2 (R07603, EC 1.2.4.4). Catalysed by 2-oxoisovalerate dehydrogenase E1 component: ACLB9Y_11095.
* Links 2-Methyl-1-hydroxybutyl-ThPP + Enzyme N6-(lipoyl)lysine and Thiamin diphosphate + [Dihydrolipoyllysine-residue (2-methylpropanoyl)transferase] S-(2-methylbutanoyl)dihydrolipoyllysine. 2-Methyl-1-hydroxybutyl-ThPP + Enzyme N6-(lipoyl)lysine <=> [Dihydrolipoyllysine-residue (2-methylpropanoyl)transferase] S-(2-methylbutanoyl)dihydrolipoyllysine + Thiamin diphosphate (R07604, EC 1.2.4.4). Catalysed by 2-oxoisovalerate dehydrogenase E1 component: ACLB9Y_11095.
* [Dihydrolipoyllysine-residue succinyltransferase] S-glutaryldihydrolipoyllysine => Enzyme N6-(dihydrolipoyl)lysine + Glutaryl-CoA. Glutaryl-CoA + Enzyme N6-(dihydrolipoyl)lysine <=> CoA + [Dihydrolipoyllysine-residue succinyltransferase] S-glutaryldihydrolipoyllysine (R02571, EC 2.3.1.61). Catalysed by 2-oxoglutarate dehydrogenase E2 component (dihydrolipoamide succinyltransferase): odhB (ACLB9Y_06290), ACLB9Y_06405.
* [Dihydrolipoyllysine-residue succinyltransferase] S-succinyldihydrolipoyllysine => Succinyl-CoA + Enzyme N6-(dihydrolipoyl)lysine. Succinyl-CoA + Enzyme N6-(dihydrolipoyl)lysine <=> CoA + [Dihydrolipoyllysine-residue succinyltransferase] S-succinyldihydrolipoyllysine (R02570, EC 2.3.1.61). Catalysed by 2-oxoglutarate dehydrogenase E2 component (dihydrolipoamide succinyltransferase): odhB, ACLB9Y_06405.

[Modules complete in this genome]
* Glycine cleavage system (M00621)
* Pyruvate oxidation, pyruvate => acetyl-CoA (M00307)
* Lipoic acid biosynthesis, plants and bacteria, octanoyl-ACP => dihydrolipoyl-E2/H (M00881)
